Phosphatidylglycerol biosynthesis in Trichinella zimbabwensis

Class: Phospholipid metabolism. Proteins placed by automatic annotation (unreviewed entries).

Sub-pathway: phosphatidylglycerol from CDP-diacylglycerol
Step 1 of 2: CDP-diacylglycerol--glycerol-3-phosphate 1-phosphatidyltransferase (EC 2.7.8.5). Genes: PGS1 (T11_6431, A0A0V1HJ92)
  a CDP-1,2-diacyl-sn-glycerol + sn-glycerol 3-phosphate = a 1,2-diacyl-sn-glycero-3-phospho-(1'-sn-glycero-3'-phosphate) + CMP + H(+) [RHEA:12593]
